Organism: Manihot esculenta
Source: MapMan bin assignment (MapMan store resource 540)

Genes assigned to this bin (2):
- LOC110601222 (uncharacterized LOC110601222)
- LOC110610599 (uncharacterized LOC110610599)

MapMan bin: Chromatin organisation > DNA methylation > RNA-independent DNA methylation > ASI1-AIPP1-EDM2 chromatin silencing regulator complex > component AIPP1/EDM3
Identifier: 12.5.2.5.2
Parent bin: Chromatin organisation > DNA methylation > RNA-independent DNA methylation > ASI1-AIPP1-EDM2 chromatin silencing regulator complex
